Protein lipoylation via endogenous pathway in Bondarzewia mesenterica

Class: Protein modification. Proteins placed by automatic annotation (unreviewed entries).

Sub-pathway: protein N(6)-(lipoyl)lysine from octanoyl-[acyl-carrier-protein]
Step 2 of 2: lipoyl synthase (EC 2.8.1.8). Genes: EW146_g596 (A0A4S4M6E4)
  [[Fe-S] cluster scaffold protein carrying a second [4Fe-4S](2+) cluster] + N(6)-octanoyl-L-lysyl-[protein] + 2 oxidized [2Fe-2S]-[ferredoxin] + 2 S-adenosyl-L-methionine + 4 H(+) = [[Fe-S] cluster scaffold protein] + N(6)-[(R)-dihydrolipoyl]-L-lysyl-[protein] + 4 Fe(3+) + 2 hydrogen sulfide + 2 5'-deoxyadenosine + 2 L-methionine + 2 reduced [2Fe-2S]-[ferredoxin] [RHEA:16585]

Not placed at a step:
Other members. Genes: EW146_g8519 (A0A4S4LJA5)
